Tetrahydrofolate biosynthesis in Streptomyces lunaelactis

Class: Cofactor biosynthesis. Proteins placed by automatic annotation (unreviewed entries).

Sub-pathway: 2-amino-4-hydroxy-6-hydroxymethyl-7,8-dihydropteridine diphosphate from 7,8-dihydroneopterin triphosphate
Step 3 of 4: dihydroneopterin aldolase (EC 4.1.2.25). Genes: folB (SLUN_22415, A0A2R4T5X5)
  7,8-dihydroneopterin = 6-hydroxymethyl-7,8-dihydropterin + glycolaldehyde [RHEA:10540]
Step 4 of 4: 2-amino-4-hydroxy-6-hydroxymethyldihydropteridine diphosphokinase (EC 2.7.6.3). Genes: folK (SLUN_22410, A0A2R4T5T3)
  6-hydroxymethyl-7,8-dihydropterin + ATP = (7,8-dihydropterin-6-yl)methyl diphosphate + AMP + H(+) [RHEA:11412]

Sub-pathway: 7,8-dihydrofolate from 2-amino-4-hydroxy-6-hydroxymethyl-7,8-dihydropteridine diphosphate and 4-aminobenzoate
Step 1 of 2: dihydropteroate synthase (EC 2.5.1.15). Genes: folP (SLUN_22425, A0A2R4T5W6)
  (7,8-dihydropterin-6-yl)methyl diphosphate + 4-aminobenzoate = 7,8-dihydropteroate + diphosphate [RHEA:19949]

Not placed at a step:
Other members. Genes: folP (SLUN_26060, A0A2R4T7L8)
